Organism: Mus musculus (translated from human by orthology)

Regulation collected from pathway and interaction resources:
1. Akt1 (RAC-alpha serine/threonine-protein kinase) activates [this gene product] [HPRD, InnateDB, PhosphoPoint, PhosphoSite, REACH, SIGNOR, Sparser, iPTMnet, phosphoELM; PMID 16107690, 8206977, 20101202, 26680303, 27053161]
2. Fli1 (Friend leukemia integration 1 transcription factor) activates [this gene product] [HINT, HPRD, Lit-BM-17, SIGNOR, SPIKE; PMID 10364157, 12556498, 12724402, 16189514]
3. Spi1 (Transcription factor PU.1) inhibits [this gene product] [BioGRID, HINT, HPRD, InnateDB, SIGNOR, SPIKE, Wang; PMID 12202480, 10364157, 10411939, 15676205]
4. Pak6 (Serine/threonine-protein kinase PAK 6) activates [this gene product] [REACH, SIGNOR, Sparser; PMID 25726523, 28007610, 33867848]
5. Pak5 (Serine/threonine-protein kinase PAK 5) activates [this gene product] [PhosphoSite, RLIMS-P, SIGNOR, Sparser, iPTMnet; PMID 25726523, 33867848]
6. Casp3 (Caspase-3) activates [this gene product] [HPRD, Wang; PMID 17167422]
7. Crebbp activates [this gene product] [HPRD, Wang; PMID 12496368]
8. Dab2ip activates [this gene product] [SIGNOR; PMID 27858941]
9. [this gene product] ([this gene product]) activates [this gene product] [SPIKE; PMID 15676205]
10. Mapk1 (Mitogen-activated protein kinase 1) activates [this gene product] [HPRD, PhosphoPoint, SPIKE, Wang; PMID 15967790]
11. Mapk3 (Mitogen-activated protein kinase 3) activates [this gene product] [HPRD, PhosphoPoint, SPIKE, Wang, iPTMnet; PMID 15967790]
12. Znf521 (Zinc finger protein 521) inhibits [this gene product] [HPRD, Wang; PMID 19049973]
13. Signalling regulators without a cited paper, each inhibits [this gene product]: Edrf1, Myb [Wang]
14. Signalling regulators without a cited paper, each activates [this gene product]: Egfr, Gab1, Grb2, Ivns1abp, Ptpn11, Shc2 [KEGG]; Ep300, Il4, Tp73 [Wang]; Rock1 [Cui2007, Wang]
15. Signalling regulators without a cited paper, each acts on [this gene product]: Pdk1 [HPRD, PhosphoSite, phosphoELM]
16. [this gene product] ([this gene product]) induces transcription of [this gene product] [ENCODE-proximal, ExTRI, NTNU.Curated, SIGNOR, TFactS, TRRUST, DoRothEA confidence D; PMID 12432220, 16492768, 17628529, 18250154, 20216212, 20542454, 8502237, 8585944]
17. Spi1 (Transcription factor PU.1) inhibits (majority of sources) or activates [this gene product] [ExTRI, GEREDB, NTNU.Curated, RegNetwork, TRED, TRRUST, DoRothEA confidence A; PMID 10411939, 11001896, 11023493, 14559995, 20304827]
18. Fli1 (Friend leukemia integration 1 transcription factor) induces transcription of [this gene product] [ExTRI, NTNU.Curated, RegNetwork, TRED, TRRUST, DoRothEA confidence A; PMID 12724402, 20110178, 21205096, 8510925]
19. Gata2 (Endothelial transcription factor GATA-2) induces transcription of [this gene product] [ARACNe-GTEx, ENCODE-distal, GEREDB, Pavlidis2021, SIGNOR, TFactS, TRRUST, DoRothEA confidence A; PMID 12432220, 19279013, 21853041, 23071749]
20. Bcl11a (BCL11 transcription factor A) induces transcription of [this gene product] [TRRUST, DoRothEA confidence D; PMID 20542454, 23071749]
21. Ets1 (Protein C-ets-1) induces transcription of [this gene product] [ExTRI, NTNU.Curated, RegNetwork, TRED, DoRothEA confidence D; PMID 16294212, 8510925]
22. Znf148 (Zinc finger protein 148) induces transcription of [this gene product] [ExTRI, NTNU.Curated; PMID 18250154, 19723625]
23. Cbfb (Core-binding factor subunit beta) induces transcription of [this gene product] [TRRUST; PMID 8683991]
24. Cebpe (CCAAT/enhancer-binding protein epsilon) represses transcription of [this gene product] [RegNetwork, TRED, TRRUST, DoRothEA confidence A; PMID 12202480]
25. Dlx4 (Homeobox protein DLX-4) induces transcription of [this gene product] [ExTRI, GEREDB, NTNU.Curated; PMID 10402242]
26. Ets2 (Protein C-ets-2) induces transcription of [this gene product] [ExTRI, NTNU.Curated, RegNetwork, TRED, DoRothEA confidence D; PMID 8510925]
27. Gata3 (Trans-acting T-cell-specific transcription factor GATA-3) induces transcription of [this gene product] [GEREDB, TFactS; PMID 7829479]
28. Hif1a (Hypoxia-inducible factor 1-alpha) induces transcription of [this gene product] [ExTRI, NTNU.Curated, Pavlidis2021; PMID 22050843]
29. Hmga1 (High mobility group protein HMG-I/HMG-Y) induces transcription of [this gene product] [GEREDB, NTNU.Curated; PMID 12824305]
30. Mecom induces transcription of [this gene product] [SIGNOR; PMID 15889140]
31. Myb induces transcription of [this gene product] [ARACNe-GTEx, ExTRI, NTNU.Curated, RegNetwork, TRED, DoRothEA confidence D; PMID 8806693]
32. Mybl1 induces transcription of [this gene product] [ExTRI, NTNU.Curated; PMID 8806693]
33. Myc (Myc proto-oncogene protein) represses transcription of [this gene product] [TRRUST, DoRothEA confidence D; PMID 18838534]
34. Mycn (N-myc proto-oncogene protein) induces transcription of [this gene product] [NTNU.Curated; PMID 23554972]
35. Nr2c1 (Nuclear receptor subfamily 2 group C member 1) represses transcription of [this gene product] [ExTRI, NTNU.Curated; PMID 17974920]
36. Nr2c2 (Nuclear receptor subfamily 2 group C member 2) represses transcription of [this gene product] [ExTRI, NTNU.Curated; PMID 17974920]
37. Pou2f1 induces transcription of [this gene product] [TRRUST, DoRothEA confidence D; PMID 7499351]
38. Rb1 (Retinoblastoma-associated protein) induces transcription of [this gene product] [NTNU.Curated; PMID 14559995]
39. Tfcp2 (Alpha-globin transcription factor CP2) induces transcription of [this gene product] [ExTRI, NTNU.Curated; PMID 16648487]
40. Transcription factors without a cited paper, each induces transcription of [this gene product]: Jun [TFactS]
41. Phosphorylation at Ser26 by Mapk3 [PhosphoSite]; Mapk1 [PhosphoSite]
42. Phosphorylation at Ser161 by Pak6 [REACH, SIGNOR, Sparser; PMID 25726523, 28007610, 33867848]; Pak5 [PhosphoSite, RLIMS-P, SIGNOR, Sparser; PMID 25726523, 33867848]
43. Phosphorylation at Ser178 by Mapk3 [PhosphoSite]
44. Phosphorylation at Ser187 by Pak6 [REACH, SIGNOR, Sparser; PMID 25726523, 28007610]; Pak5 [PhosphoSite, RLIMS-P, SIGNOR, Sparser; PMID 25726523]
45. Phosphorylation at Ser310 by Akt1 [HPRD, KEA, PhosphoSite, REACH, SIGNOR, Sparser, phosphoELM; PMID 16107690, 8206977, 27053161]; Pdk1 [HPRD, PhosphoSite, phosphoELM]
46. Binding partners, no direction known: Cebpe [HPRD, InnateDB; PMID 12202480]; Hey1 [CancerCellMap, Cui2007, HPRD, SPIKE, Wang; PMID 15314183]; Lmo2 [HINT, HPRD, Lit-BM-17, SPIKE; PMID 7568177, 9209374, 16189514]; Map2k5 [Cui2007, Wang]; Mdfi [HINT, IntAct; PMID 25910212, 27107012]; Med1 [DIP, HPRD; PMID 17132730, 11724781]; Trip6 [HINT, IntAct; PMID 25910212, 33961781, 28514442]; Zbtb16 [HPRD, SPIKE; PMID 12242665, 16189514]; Zfpm2 [HPRD, Lit-BM-17, SPIKE; PMID 10438528, 16713569]

Target: Gata1
Identifier: P17679
Protein name: Erythroid transcription factor